1-deoxy-D-xylulose 5-phosphate biosynthesis in Colwellia chukchiensis

Class: Metabolic intermediate biosynthesis. Proteins placed by automatic annotation (unreviewed entries).

Sub-pathway: 1-deoxy-D-xylulose 5-phosphate from D-glyceraldehyde 3-phosphate and pyruvate
Step 1 of 1: 1-deoxy-D-xylulose-5-phosphate synthase (EC 2.2.1.7). Genes: dxs (SAMN05216262_101590, A0A1H7HSW4)
  D-glyceraldehyde 3-phosphate + pyruvate + H(+) = 1-deoxy-D-xylulose 5-phosphate + CO2 [RHEA:12605]
